One subsystem of Lelliottia_amnigena_S16_bc16_testmultiplegenomes (TheMEMOLab/SalmonMicrobialGenomeAtlas_SMGA), a genome-scale metabolic model of Lelliottia amnigena: 10 reactions and 14 genes.

1. galactonate dehydratase, EC 4.2.1.140, 4.2.1.6
   D-Galactonate → 2-Dehydro-3-deoxy-D-galactonate + Water  (cytosol)
   Genes: Lelliottia_amnigena_S16_bc16__testmultiplegenomes.RAST.CDS.2387

2. 2-dehydro-3-deoxygalactonokinase, EC 2.7.1.178, 2.7.1.58
   2-Dehydro-3-deoxy-D-galactonate + ATP → 2-Dehydro-3-deoxy-D-galactonate 6-phosphate + ADP + proton  (cytosol)
   Genes: Lelliottia_amnigena_S16_bc16__testmultiplegenomes.RAST.CDS.2389

3. 2-dehydro-3-deoxy-6-phosphogalactonate aldolase, EC 4.1.2.21, 4.1.2.55
   2-Dehydro-3-deoxy-D-galactonate 6-phosphate ⇌ Glyceraldehyde 3-phosphate + Pyruvate  (cytosol)
   Genes: Lelliottia_amnigena_S16_bc16__testmultiplegenomes.RAST.CDS.2388

4. Tagatose-bisphosphate aldolase, EC 4.1.2.40
   D-Tagatose 1,6-biphosphate ⇌ Dihydroxyacetone phosphate + Glyceraldehyde 3-phosphate  (cytosol)
   Genes: (Lelliottia_amnigena_S16_bc16__testmultiplegenomes.RAST.CDS.3056 or Lelliottia_amnigena_S16_bc16__testmultiplegenomes.RAST.CDS.3057) or Lelliottia_amnigena_S16_bc16__testmultiplegenomes.RAST.CDS.3048

5. b-galactosidase, EC 3.2.1.108, 3.2.1.23
   Water + Lactose → D-Galactose + D-glucose  (cytosol)
   Genes: Lelliottia_amnigena_S16_bc16__testmultiplegenomes.RAST.CDS.1398

6. Galactokinase
   ATP + D-Galactose → ADP + D-galactopyranose 1-phosphate + proton  (cytosol)
   Genes: Lelliottia_amnigena_S16_bc16__testmultiplegenomes.RAST.CDS.1066

7. Galactose-1-Phosphate Uridylyltransferase, EC 2.7.7.10, 2.7.7.64
   D-galactopyranose 1-phosphate + proton + UTP ⇌ Diphosphate + UDP-D-galactose(2-)  (cytosol)
   Genes: Lelliottia_amnigena_S16_bc16__testmultiplegenomes.RAST.CDS.1065

8. UDPglucose 4-Epimerase, EC 5.1.3.2
   UDPglucose ⇌ UDP-D-galactose(2-)  (cytosol)
   Genes: Lelliottia_amnigena_S16_bc16__testmultiplegenomes.RAST.CDS.1064 or Lelliottia_amnigena_S16_bc16__testmultiplegenomes.RAST.CDS.1063 or Lelliottia_amnigena_S16_bc16__testmultiplegenomes.RAST.CDS.109

9. UDPglucose-Hexose-1-Phosphate Uridylyltransferase, EC 2.7.7.12
   D-galactopyranose 1-phosphate + UDPglucose ⇌ D-Glucose 1-phosphate + UDP-D-galactose(2-)  (cytosol)
   Genes: Lelliottia_amnigena_S16_bc16__testmultiplegenomes.RAST.CDS.1065

10. UTP-Glucose-1-Phosphate Uridylyltransferase
   D-Glucose 1-phosphate + proton + UTP ⇌ Diphosphate + UDPglucose  (cytosol)
   Genes: Lelliottia_amnigena_S16_bc16__testmultiplegenomes.RAST.CDS.4586 or Lelliottia_amnigena_S16_bc16__testmultiplegenomes.RAST.CDS.4163

Subsystem: Galactose metabolism